# Cell cycle organisation > mitosis and meiosis > metaphase to anaphase transition > Anaphase-Promoting Complex/Cyclosome (APC/C)-dependent ubiquitination > APC/C E3 ubiquitin protein ligase complex > catalytic core subcomplex > scaffold component APC2

Organism: Phyllostachys edulis
Source: MapMan bin assignment (PLAZA 5.0)

Genes assigned to this bin (1):
- PH02Gene11321

Identifier: 13.3.3.1.1.3.1
Parent bin: Cell cycle organisation > mitosis and meiosis > metaphase to anaphase transition > Anaphase-Promoting Complex/Cyclosome (APC/C)-dependent ubiquitination > APC/C E3 ubiquitin protein ligase complex > catalytic core subcomplex
